Organism: Pterulicium gracile. Proteins placed by automatic annotation (unreviewed entries).

Sub-pathway: L-threonine from L-aspartate
Step 3 of 5: homoserine dehydrogenase (EC 1.1.1.3). Genes: BDV98DRAFT_369851 (A0A5C3Q6G4)
  L-homoserine + NADP(+) = L-aspartate 4-semialdehyde + NADPH + H(+) [RHEA:15761]
Step 4 of 5: homoserine kinase (EC 2.7.1.39). Genes: BDV98DRAFT_521570 (A0A5C3QWM6)
  L-homoserine + ATP = O-phospho-L-homoserine + ADP + H(+) [RHEA:13985]

Not placed at a step:
Other members. Genes: BDV98DRAFT_483980 (A0A5C3Q419), BDV98DRAFT_525585 (A0A5C3QTN5)

Pathway: L-threonine biosynthesis (amino-acid biosynthesis) in Pterulicium gracile.
